EMBL GEMs Acholeplasma brassicae O502: Cofactor and Prosthetic Group Biosynthesis
Organism: Acholeplasma brassicae O502
52 reactions and 27 genes.
The model file names no subsystems; reactions are grouped by the subsystem or pathway that their identifiers have in BiGG, VMH, KEGG or MetaCyc, so a group may be only a fragment of its pathway.

1. Acyl-carrier protein synthase, EC 2.7.8.7
   Apoprotein + CoA => Acyl carrier protein + H+ + Adenosine 3',5'-bisphosphate  (cytosol)
   Genes: WP_030005462.1

2. L-aspartate oxidase, EC 1.5.99
   L-Aspartate + Fumarate => H+ + Iminoaspartate + Succinate  (cytosol)

3. Quinolinate synthase, EC 2.5.1.72
   Dihydroxyacetone phosphate + Iminoaspartate => 2 H2O + Phosphate + Quinolinate  (cytosol)

4. Nicotinate-nucleotide diphosphorylase (carboxylating), EC 2.4.2.19
   2 H+ + 5-Phospho-alpha-D-ribose 1-diphosphate + Quinolinate => CO2 + Nicotinate D-ribonucleotide + Diphosphate  (cytosol)
   Genes: WP_030004690.1

5. 3,4-Dihydroxy-2-butanone-4-phosphate synthase, EC 4.1.99.12
   D-Ribulose 5-phosphate => 3,4-dihydroxy-2-butanone 4-phosphate + Formate + H+  (cytosol)
   Genes: WP_030005050.1

6. Riboflavin synthase, EC 2.5.1.78
   4-(1-D-Ribitylamino)-5-aminouracil + 3,4-dihydroxy-2-butanone 4-phosphate => 6,7-Dimethyl-8-(1-D-ribityl)lumazine + 2 H2O + Phosphate  (cytosol)

7. Riboflavin synthase, EC 2.5.1.9
   2 6,7-Dimethyl-8-(1-D-ribityl)lumazine => 4-(1-D-Ribitylamino)-5-aminouracil + Riboflavin  (cytosol)

8. Riboflavin kinase, EC 2.7.1.26
   ATP + Riboflavin => ADP + FMN + H+  (cytosol)
   Genes: WP_052591245.1

9. FMN adenylyltransferase, EC 2.7.7.2
   ATP + FMN + H+ => FAD + Diphosphate  (cytosol)
   Genes: WP_052591245.1

10. FMN reductase, EC 1.5.1.42
   FMN + H+ + NADH => Reduced FMN + NAD+  (cytosol)
   Genes: WP_030005331.1

11. FMN reductase, EC 1.5.1.39
   FMN + H+ + NADPH => Reduced FMN + NADP+  (cytosol)
   Genes: WP_030005331.1

12. Dihydrofolate synthase, EC 6.3.2.17
   ATP + Dihydropteroate + L-Glutamate => ADP + 7,8-Dihydrofolate + H+ + Phosphate  (cytosol)
   Genes: WP_030004795.1

13. Dihydrofolate reductase, EC 1.5.1.3
   7,8-Dihydrofolate + H+ + NADPH <=> NADP+ + 5,6,7,8-Tetrahydrofolate  (cytosol)
   Genes: WP_030004664.1

14. 1-deoxy-D-xylulose 5-phosphate synthase, EC 2.2.1.7
   Glyceraldehyde 3-phosphate + H+ + Pyruvate => CO2 + 1-deoxy-D-xylulose 5-phosphate  (cytosol)
   Genes: WP_030005001.1

15. 1-deoxy-D-xylulose reductoisomerase, EC 1.1.1.267
   1-deoxy-D-xylulose 5-phosphate + H+ + NADPH => 2-C-methyl-D-erythritol 4-phosphate + NADP+  (cytosol)
   Genes: WP_030005202.1

16. 2-C-methyl-D-erythritol 4-phosphate cytidylyltransferase, EC 2.7.7.60
   2-C-methyl-D-erythritol 4-phosphate + CTP + H+ => 4-(cytidine 5'-diphospho)-2-C-methyl-D-erythritol + Diphosphate  (cytosol)
   Genes: WP_030005491.1

17. 4-(cytidine 5'-diphospho)-2-C-methyl-D-erythritol kinase, EC 2.7.1.148
   4-(cytidine 5'-diphospho)-2-C-methyl-D-erythritol + ATP => 2-phospho-4-(cytidine 5'-diphospho)-2-C-methyl-D-erythritol + ADP + H+  (cytosol)
   Genes: WP_030003910.1

18. 2-C-methyl-D-erythritol 2,4-cyclodiphosphate synthase, EC 4.6.1.12
   2-phospho-4-(cytidine 5'-diphospho)-2-C-methyl-D-erythritol => 2-C-methyl-D-erythritol 2,4-cyclodiphosphate + CMP  (cytosol)
   Genes: WP_030005491.1

19. 2C-methyl-D-erythritol 2,4 cyclodiphosphate dehydratase
   2-C-methyl-D-erythritol 2,4-cyclodiphosphate + NADH => 1-hydroxy-2-methyl-2-(E)-butenyl 4-diphosphate + H2O + NAD+  (cytosol)
   Genes: WP_030004582.1

20. 1-hydroxy-2-methyl-2-(E)-butenyl 4-diphosphate reductase (dmpp), EC 1.17.1.2
   H+ + 1-hydroxy-2-methyl-2-(E)-butenyl 4-diphosphate + NADH => Dimethylallyl diphosphate + H2O + NAD+  (cytosol)
   Genes: WP_030004995.1 or WP_030005460.1

21. Dimethylallyltranstransferase, EC 2.5.1.1
   Dimethylallyl diphosphate + Isopentenyl diphosphate => Geranyl diphosphate + Diphosphate  (cytosol)

22. Geranyltranstransferase, EC 2.5.1.10
   Geranyl diphosphate + Isopentenyl diphosphate => Farnesyl diphosphate + Diphosphate  (cytosol)
   Genes: WP_030005256.1

23. Heme O synthase, EC 2.5.1.-
   Farnesyl diphosphate + H2O + Protoheme => Heme O + Diphosphate  (cytosol)

24. Octaprenyl pyrophosphate synthase, EC 2.5.1.90
   Farnesyl diphosphate + 5 Isopentenyl diphosphate => All-trans-Octaprenyl diphosphate + 5 Diphosphate  (cytosol)

25. 1,4-dihydroxy-2-naphthoate octaprenyltransferase
   1,4-Dihydroxy-2-naphthoate + All-trans-Octaprenyl diphosphate => 2-Demethylmenaquinone 8 + CO2 + H+ + Diphosphate  (cytosol)

26. S-adenosylmethione:2-demethylmenaquinone methyltransferase
   2-Demethylmenaquinone 8 + S-Adenosyl-L-methionine => S-Adenosyl-L-homocysteine + H+ + Menaquinone 8  (cytosol)

27. L-aspartate oxidase
   L-Aspartate + Menaquinone 8 => H+ + Iminoaspartate + Menaquinol 8  (cytosol)

28. 1-hydroxy-2-methyl-2-(E)-butenyl 4-diphosphate reductase (ipdp), EC 1.17.1.2
   H+ + 1-hydroxy-2-methyl-2-(E)-butenyl 4-diphosphate + NADH => H2O + Isopentenyl diphosphate + NAD+  (cytosol)
   Genes: WP_030004995.1 or WP_030005460.1

29. GTP cyclohydrolase I, EC 3.5.4.16
   GTP + H2O => 2-Amino-4-hydroxy-6-(erythro-1,2,3-trihydroxypropyl)dihydropteridine triphosphate + Formate + H+  (cytosol)

30. Dihydroneopterin triphosphate pyrophosphatase, EC 3.6.1.67
   2-Amino-4-hydroxy-6-(erythro-1,2,3-trihydroxypropyl)dihydropteridine triphosphate + H2O => Dihydroneopterin monophosphate + H+ + Diphosphate  (cytosol)
   Genes: WP_030004756.1 or WP_030005075.1

31. Dihydroneopterin monophosphate dephosphorylase, EC 3.6.1.-
   Dihydroneopterin monophosphate + H2O => Dihydroneopterin + Phosphate  (cytosol)
   Genes: WP_030004756.1

32. GTP cyclohydrolase II (25drapp), EC 3.5.4.25
   GTP + 3 H2O => 2,5-Diamino-6-(ribosylamino)-4-(3H)-pyrimidinone 5'-phosphate + Formate + 2 H+ + Diphosphate  (cytosol)
   Genes: WP_030005050.1

33. Diaminohydroxyphosphoribosylaminopryrimidine deaminase (25drapp), EC 3.5.4.26
   2,5-Diamino-6-(ribosylamino)-4-(3H)-pyrimidinone 5'-phosphate + H+ + H2O => 5-Amino-6-(5'-phosphoribosylamino)uracil + Ammonium  (cytosol)

34. 5-amino-6-(5-phosphoribosylamino)uracil reductase, EC 1.1.1.193
   5-Amino-6-(5'-phosphoribosylamino)uracil + H+ + NADPH => 5-Amino-6-(5'-phosphoribitylamino)uracil + NADP+  (cytosol)
   Genes: WP_030005051.1

35. Pyrimidine phosphatase, EC 3.1.3.-
   5-Amino-6-(5'-phosphoribitylamino)uracil + H2O => 4-(1-D-Ribitylamino)-5-aminouracil + Phosphate  (cytosol)

36. GTP diphosphokinase, EC 2.7.6.5
   ATP + GTP => AMP + Guanosine 3'-diphosphate 5'-triphosphate + H+  (cytosol)
   Genes: WP_030004692.1 or WP_030004806.1

37. Guanosine 3'-diphosphate 5'-triphosphate 3'-diphosphatase, EC 3.1.7.2
   Guanosine 3'-diphosphate 5'-triphosphate + H2O => GTP + Diphosphate  (cytosol)

38. NAD diphosphatase, EC 3.6.1.9
   H2O + NAD+ => AMP + 2 H+ + NMN  (cytosol)
   Genes: WP_030005470.1

39. Nicotinamide-nucleotide adenylyltransferase, EC 2.7.7.18
   ATP + H+ + NMN => NAD+ + Diphosphate  (cytosol)
   Genes: WP_084232953.1

40. NAD kinase, EC 2.7.1.23
   ATP + NAD+ => ADP + H+ + NADP+  (cytosol)
   Genes: WP_084232959.1

41. NADP phosphatase, EC 3.1.3.-
   H2O + NADP+ => NAD+ + Phosphate  (cytosol)

42. NAD synthase (nh3), EC 6.3.1.5
   ATP + Deamino-NAD+ + Ammonium => AMP + H+ + NAD+ + Diphosphate  (cytosol)
   Genes: WP_030005102.1

43. Nicotinamidase, EC 3.5.1.19
   H2O + Nicotinamide => Nicotinate + Ammonium  (cytosol)

44. Naphthoate synthase, EC 4.1.3.36
   O-Succinylbenzoyl-CoA => CoA + 1,4-Dihydroxy-2-naphthoate  (cytosol)

45. Pantetheine-phosphate adenylyltransferase, EC 2.7.7.3
   ATP + H+ + Pantetheine 4'-phosphate => Dephospho-CoA + Diphosphate  (cytosol)
   Genes: WP_052591187.1

46. Dephospho-CoA kinase, EC 2.7.1.24
   ATP + Dephospho-CoA => ADP + CoA + H+  (cytosol)
   Genes: WP_084232912.1

47. Thiamine kinase, EC 2.7.1.89
   ATP + Thiamin => ADP + H+ + Thiamin monophosphate  (cytosol)

48. Thiamine-phosphate kinase, EC 2.7.4.16
   ATP + Thiamin monophosphate => ADP + Thiamine diphosphate  (cytosol)

49. Pyridoxine 5-phosphate phosphatase, EC 3.1.3.74
   H2O + Pyridoxine 5'-phosphate => Phosphate + Pyridoxine  (cytosol)
   Genes: WP_030005434.1

50. Pyridoxine kinase, EC 2.7.1.35
   ATP + Pyridoxine => ADP + H+ + Pyridoxine 5'-phosphate  (cytosol)

51. Pyridoxal kinase, EC 2.7.1.35
   ATP + Pyridoxal => ADP + H+ + Pyridoxal 5'-phosphate  (cytosol)

52. Pyridoxal 5-phosphate phosphatase, EC 3.1.3.74
   H2O + Pyridoxal 5'-phosphate => Phosphate + Pyridoxal  (cytosol)
   Genes: WP_030005434.1

Genes: WP_030005462.1, WP_030005051.1, WP_030003910.1, WP_030005050.1, WP_030004664.1, WP_030004795.1, WP_030004995.1, WP_030005460.1, WP_030004756.1, WP_030005075.1, WP_084232912.1, WP_030005202.1, WP_030005001.1, WP_052591245.1, WP_030005331.1, WP_030005256.1, WP_030004692.1, WP_030004806.1, WP_030004582.1, WP_030005491.1, WP_030005470.1, WP_084232959.1, WP_030005102.1, WP_084232953.1, WP_030004690.1, WP_030005434.1, WP_052591187.1